Organism: Phytoactinopolyspora alkaliphila. Proteins placed by automatic annotation (unreviewed entries).

Other members. Genes: G1H11_04600 (A0A6N9YI09)

Pathway: protein glycosylation (protein modification) in Phytoactinopolyspora alkaliphila.
